A KEGG organism pathway
Organism: Leopardus geoffroyi (Geoffroy's cat) (Eukaryotes > Animals > Mammals > Carnivora)
Projected from a reference pathway through KEGG orthologs, so not all of it need apply to this organism.

[Interactions and regulation (reference wiring, genes placed by orthology)]
* CLTA group (CLTA, CLTB, CLTCL1, CLTC) binds AP2A1 group (AP2A1, AP2A2, AP2B1, AP2M1, AP2S1).
* RAB3A binds RIMS1.
* STXBP1 binds STX1A group (STX1A, STX2, STX1B, STX3).
* STX1A group binds SNAP25.
* VAMP2 binds STX1A group.
* Calcium cation binds SYT1.
* STX1A group binds VAMP2.

[Genes]
* DNM3 (123585098): dynamin 1/3 [K01528; EC 3.6.5.5]
* DNM1 (123592484): dynamin 1/3 [K01528; EC 3.6.5.5]
* ATP6V1H (123586285): V-type H+-transporting ATPase subunit H [K02144]
* ATP6V1A (123610891): V-type H+-transporting ATPase subunit A [K02145; EC 7.1.2.2]
* ATP6V0D1 (123579313): V-type H+-transporting ATPase subunit d [K02146]
* ATP6V0D2 (123585909): V-type H+-transporting ATPase subunit d [K02146]
* ATP6V1B1 (123580933): V-type H+-transporting ATPase subunit B [K02147]
* ATP6V1B2 (123587943): V-type H+-transporting ATPase subunit B [K02147]
* ATP6V1C2 (123581587): V-type H+-transporting ATPase subunit C [K02148]
* ATP6V1C1 (123585629): V-type H+-transporting ATPase subunit C [K02148]
* ATP6V1D (123584019): V-type H+-transporting ATPase subunit D [K02149]
* ATP6V1E2 (123580738): V-type H+-transporting ATPase subunit E [K02150]
* ATP6V1E1 (123589970): V-type H+-transporting ATPase subunit E [K02150]
* ATP6V1F (123606836): V-type H+-transporting ATPase subunit F [K02151]
* ATP6V1G3 (123586970): V-type H+-transporting ATPase subunit G [K02152]
* ATP6V1G1 (123593824): V-type H+-transporting ATPase subunit G [K02152]
* ATP6V1G2 (123609597): V-type H+-transporting ATPase subunit G [K02152]
* ATP6V0E2 (123607084): V-type H+-transporting ATPase subunit e [K02153]
* ATP6V0E1 (123610526): V-type H+-transporting ATPase subunit e [K02153]
* ATP6V0A2 (123588541): V-type H+-transporting ATPase subunit a [K02154]
* TCIRG1 (123602020): V-type H+-transporting ATPase subunit a [K02154]
* ATP6V0A1 (123603735): V-type H+-transporting ATPase subunit a [K02154]
* ATP6V0A4 (123606935): V-type H+-transporting ATPase subunit a [K02154]
* ATP6V0C (123589779): V-type H+-transporting ATPase 16kDa proteolipid subunit [K02155]
* ATP6V0B (123597754): V-type H+-transporting ATPase 21kDa proteolipid subunit [K03661]
* CACNA1A (123605376): voltage-dependent calcium channel P/Q type alpha-1A [K04344]
* STX1A (123588805): syntaxin-1A isoform X1 [K04560]
* CLTA (123593528): clathrin light chain A [K04644]
* CLTB (123610008): clathrin light chain B [K04645]
* CLTCL1 (123588527): clathrin heavy chain [K04646]
* CLTC (123604488): clathrin heavy chain [K04646]
* CACNA1B (123593754): voltage-dependent calcium channel N type alpha-1B [K04849]
* SLC6A1 (123605977): solute carrier family 6 (neurotransmitter transporter, GABA) member 1 [K05034]
* SLC6A2 (123579172): solute carrier family 6 (neurotransmitter transporter, noradrenalin) member 2 [K05035]
* SLC6A3 (123583959): solute carrier family 6 (neurotransmitter transporter, dopamine) member 3 [K05036]
* SLC6A4 (123603204): solute carrier family 6 (neurotransmitter transporter, serotonin) member 4 [K05037]
* SLC6A9 (123597755): solute carrier family 6 (neurotransmitter transporter, glycine) member 5/9 [K05038]
* SLC6A5 (123601488): solute carrier family 6 (neurotransmitter transporter, glycine) member 5/9 [K05038]
* SLC6A11 (123605976): solute carrier family 6 (neurotransmitter transporter, GABA) member 11 [K05044]
* SLC6A12 (123590567): solute carrier family 6 (neurotransmitter transporter, betaine/GABA) member 12 [K05045]
* SLC6A13 (123590459): solute carrier family 6 (neurotransmitter transporter, GABA) member 13 [K05046]
* SLC1A2 (123601591): solute carrier family 1 (glial high affinity glutamate transporter), member 2 [K05613]
* SLC1A3 (123577792): solute carrier family 1 (glial high affinity glutamate transporter), member 3 [K05614]
* SLC1A6 (123605440): solute carrier family 1 (high affinity glutamate/aspartate transporter), member 6 [K05617]
* SLC1A7 (123597902): solute carrier family 1 (glutamate transporter), member 7 [K05618]
* NSF (123603888): vesicle-fusing ATPase [K06027; EC 3.6.4.6]
* RAB3A (123607410): Ras-related protein Rab-3A [K07882]
* SLC18A2 (123577132): MFS transporter, DHA1 family, solute carrier family 18 (vesicular amine transporter), member A1/2 [K08155]
* SLC18A1 (123582755): MFS transporter, DHA1 family, solute carrier family 18 (vesicular amine transporter), member A1/2 [K08155]
* STX2 (123588561): syntaxin-2 isoform X1 [K08486]
* STX1B (123589674): syntaxin-1B [K08486]
* STX3 (123601744): syntaxin-3 isoform X1 [K08486]
* AP2A1 (123578725): AP-2 complex subunit alpha [K11824]
* AP2A2 (123602114): AP-2 complex subunit alpha [K11824]
* AP2B1 (123604441): AP-2 complex subunit beta-1 [K11825]
* AP2M1 (123611177): AP-2 complex subunit mu-1 [K11826]
* AP2S1 (123578138): AP-2 complex subunit sigma-1 [K11827]
* SLC17A7 (123578043): MFS transporter, ACS family, solute carrier family 17 (sodium-dependent inorganic phosphate cotransporter), member 6/7/8 [K12302]
* SLC17A8 (123590739): MFS transporter, ACS family, solute carrier family 17 (sodium-dependent inorganic phosphate cotransporter), member 6/7/8 [K12302]
* SLC17A6 (123601496): MFS transporter, ACS family, solute carrier family 17 (sodium-dependent inorganic phosphate cotransporter), member 6/7/8 [K12302]
* VAMP2 (123604353): vesicle-associated membrane protein 2 [K13504]
* SLC18A3 (123576750): MFS transporter, DHA1 family, solute carrier family 18 (vesicular acetylcholine transporter), member A3 [K14636]
* SLC32A1 (123580218): solute carrier family 32 (vesicular inhibitory amino acid transporter) [K15015]
* SYT1 (123590736): synaptotagmin-1 [K15290]
* RIMS1 (123608599): regulating synaptic membrane exocytosis protein 1 [K15291]
* STXBP1 (123593623): syntaxin-binding protein 1 [K15292]
* UNC13C (123582990): protein unc-13 A/B/C [K15293]
* UNC13B (123593697): protein unc-13 A/B/C [K15293]
* UNC13A (123607388): protein unc-13 A/B/C [K15293]
* CPLX1 (123596311): complexin-1/2 [K15294]
* CPLX2 (123610198): complexin-1/2 [K15294]
* CPLX3 (123582709): complexin-3/4 [K15295]
* CPLX4 (123587692): complexin-3/4 [K15295]
* NAPA (123578748): alpha-soluble NSF attachment protein [K15296]
* SNAP25 (123580500): synaptosomal-associated protein 25 [K18211]
* DNM2 (123605287): dynamin 2 [K23484; EC 3.6.5.5]

This pathway is Synaptic vesicle cycle - Leopardus geoffroyi (Geoffroy's cat).
KEGG pathway lgf04721
Class: Organismal Systems > Nervous system
